L-alanine degradation via transaminase pathway in Paecilomyces variotii

Class: Amino-acid degradation. Proteins placed by automatic annotation (unreviewed entries).

Other members. Genes: C8Q69DRAFT_38172 (A0A443I6Y3)
